Alb
Organism: Mus musculus (translated from human by orthology)
Evidence: text mining, prediction, high-throughput screens or automatic expansion of pathway diagrams; not curated as such by hand
Identifier: P07724
Protein name: Albumin

Text-mined or predicted regulation:
- Cebpg (CCAAT/enhancer-binding protein gamma) induces transcription of Alb [ExTRI; PMID 10542249, 1592265, 16608438, 1840554, 19087426, 2227417, 2357969, 2558052, 7619063, 8102976]
- Dbp (D site-binding protein) induces transcription of Alb [ExTRI; PMID 1588973, 1922023, 2958390, 8617210]
- Hnf4a (Hepatocyte nuclear factor 4-alpha) represses transcription of Alb [ARACNe-GTEx, ExTRI, GEREDB, PAZAR, DoRothEA confidence D; PMID 12051991, 8788167]
- Ssrp1 (FACT complex subunit SSRP1) induces transcription of Alb [ExTRI; PMID 15226394, 1922023]
- Ahr induces transcription of Alb [ExTRI; PMID 12051991]
- Arid4b (AT-rich interactive domain-containing protein 4B) induces transcription of Alb [GEREDB; PMID 16206505]
- Cebpd (CCAAT/enhancer-binding protein delta) induces transcription of Alb [ExTRI; PMID 1840554]
- Dlx4 (Homeobox protein DLX-4) induces transcription of Alb [ExTRI; PMID 22982313]
- Dnmt1 (DNA (cytosine-5)-methyltransferase 1) induces transcription of Alb [ExTRI; PMID 2227417]
- Fos (Protein c-Fos) induces transcription of Alb [ExTRI; PMID 8114691]
- Fosb (Protein FosB) represses transcription of Alb [GEREDB; PMID 1417179]
- Hsf2 (Heat shock factor protein 2) induces transcription of Alb [ExTRI; PMID 8892761]
- Junb (Transcription factor JunB) represses transcription of Alb [GEREDB; PMID 1417179]
- Klf6 induces transcription of Alb [GEREDB; PMID 18822210]
- Onecut1 (Hepatocyte nuclear factor 6) induces transcription of Alb [ExTRI; PMID 18511741]
- Tp53 (Cellular tumor antigen p53) induces transcription of Alb [ExTRI; PMID 10542249]
- Tp73 (Tumor protein p73) induces transcription of Alb [ExTRI; PMID 17984115]
- Zfp384 induces transcription of Alb [ExTRI; PMID 14561216]
- Transcription factors without a cited paper, each regulates transcription of Alb: Ar, Nfia, Pgr, Rara, Sp1 [RegNetwork, TRED, DoRothEA confidence D]; Arid2, Atf3, Etv4, Hbp1, Hnf4g, Mbd4, Mybl2, Nfic, Nr2f6, Satb1, Sox13, Tgif2 [ReMap, DoRothEA confidence D]; Chd2, E2f6, Gata2, Hey1, Mafk, Max, Tal1, Tbp, Yy1 [ENCODE-distal]; Ctcf, Sox2 [PAZAR, DoRothEA confidence D]; Esr2 [HOCOMOCO, JASPAR, ReMap, DoRothEA confidence C]; Nr2f2 [JASPAR, ReMap, DoRothEA confidence C]